Inositol phosphate metabolism - Aciduricibacillus chroicocephali
KEGG pathway achp00562
Organism: Aciduricibacillus chroicocephali (Prokaryotes > Bacteria > Bacilli > Aciduricibacillus)
The steps and any description are KEGG's general ones. This genome's genes are matched to them by orthology.
Only part of this genome's gene assignments is listed here.
Class: Metabolism > Carbohydrate metabolism

[Reactions]
* 1D-myo-Inositol 3-phosphate => myo-Inositol. 1D-myo-Inositol 3-phosphate + H2O <=> myo-Inositol + Orthophosphate (R01187, EC 3.1.3.25). Catalysed by myo-inositol-1(or 4)-monophosphatase: QR721_05385.
* Inositol 1-phosphate => myo-Inositol. Inositol 1-phosphate + H2O <=> myo-Inositol + Orthophosphate (R01185, EC 3.1.3.25). Catalysed by myo-inositol-1(or 4)-monophosphatase: QR721_05385.
* Glycerone phosphate => D-Glyceraldehyde 3-phosphate. D-Glyceraldehyde 3-phosphate <=> Glycerone phosphate (R01015, EC 5.3.1.1). Catalysed by triosephosphate isomerase (TIM): tpiA (QR721_09850).
* myo-Inositol 4-phosphate => myo-Inositol. myo-Inositol 4-phosphate + H2O <=> myo-Inositol + Orthophosphate (R01186, EC 3.1.3.25). Catalysed by myo-inositol-1(or 4)-monophosphatase: QR721_05385.
